Organism: Paenibacillus ginsengarvi. Proteins placed by automatic annotation (unreviewed entries).

Sub-pathway: D-alanine from L-alanine
Step 1 of 1: alanine racemase (EC 5.1.1.1). Genes: alr (D7M11_35085, A0A3B0AMU5), alr (D7M11_17610, A0A3B0C7U5), alr (D7M11_10665, A0A3B0CL53)
  L-alanine = D-alanine [RHEA:20249]

Pathway: D-alanine biosynthesis (amino-acid biosynthesis) in Paenibacillus ginsengarvi.
